L-threonine degradation via oxydo-reductase pathway in Actinacidiphila rubida

Class: Amino-acid degradation. Proteins placed by automatic annotation (unreviewed entries).

Sub-pathway: glycine from L-threonine
Step 1 of 2: L-threonine 3-dehydrogenase (EC 1.1.1.103). Genes: tdh (SAMN05216267_102837, A0A1H8Q4I6)
  L-threonine + NAD(+) = (2S)-2-amino-3-oxobutanoate + NADH + H(+) [RHEA:13161]
Step 2 of 2: glycine C-acetyltransferase (EC 2.3.1.29). Genes: kbl (SAMN05216267_102838, A0A1H8Q5D8)
  glycine + acetyl-CoA = (2S)-2-amino-3-oxobutanoate + CoA [RHEA:20736]
